TRNA-queuosine biosynthesis in Albibacterium bauzanense

Class: tRNA modification. Proteins placed by automatic annotation (unreviewed entries).

Member: tRNA-guanosine(34) preQ1 transglycosylase (EC 2.4.2.29). Genes: tgt (C8N28_0948, A0A4R1M123)
  7-aminomethyl-7-carbaguanine + guanosine(34) in tRNA = 7-aminomethyl-7-carbaguanosine(34) in tRNA + guanine [RHEA:24104]
Member: S-adenosylmethionine:tRNA ribosyltransferase-isomerase (EC 2.4.99.17). Genes: queA (C8N28_0101, A0A4R1M0K3)
  7-aminomethyl-7-carbaguanosine(34) in tRNA + S-adenosyl-L-methionine = epoxyqueuosine(34) in tRNA + adenine + L-methionine + 2 H(+) [RHEA:32155]
Member: epoxyqueuosine reductase (EC 1.17.99.6). Genes: queG (C8N28_0525, A0A4R1M317)
  epoxyqueuosine(34) in tRNA + AH2 = queuosine(34) in tRNA + A + H2O [RHEA:32159]
